Tryptophan metabolism - Gibbsiella quercinecans
KEGG pathway gqu00380
Organism: Gibbsiella quercinecans (Prokaryotes > Bacteria > Enterobacteria > Gibbsiella)
Projected from a reference pathway through KEGG orthologs, so not all of it need apply to this organism.
Class: Metabolism > Amino acid metabolism

## Reactions
- 3-Hydroxyanthranilate => Cinnavalininate. 2 3-Hydroxyanthranilate + 4 Oxygen <=> Cinnavalininate + 2 Superoxide + 2 Hydrogen peroxide + 2 H+ (R02670, EC 1.11.1.21, 1.11.1.6). Catalysed by catalase: AWC35_19860; catalase-peroxidase: AWC35_23765.
- Indolepyruvate => Indole-3-acetaldehyde. Indolepyruvate <=> Indole-3-acetaldehyde + CO2 (R01974, EC 4.1.1.74). Catalysed by indolepyruvate decarboxylase: AWC35_19130.
- Indole-3-acetaldehyde => Indole-3-acetate. Indole-3-acetaldehyde + NAD+ + H2O <=> Indole-3-acetate + NADH + H+ (R02678, EC 1.2.1.3). Catalysed by aldehyde dehydrogenase (NAD+): AWC35_03900, AWC35_08235.
- 3-Indoleacetonitrile => Indole-3-acetate. 3-Indoleacetonitrile + 2 H2O <=> Indole-3-acetate + Ammonia (R03093, EC 3.5.5.1). Catalysed by nitrilase: AWC35_03495, AWC35_07540, AWC35_21755.
- 3-Indoleacetonitrile => (Indol-3-yl)acetamide. (Indol-3-yl)acetamide <=> 3-Indoleacetonitrile + H2O (R04020, EC 4.2.1.84). Catalysed by nitrile hydratase subunit alpha: AWC35_06775.
- 2-Oxoadipate => Glutaryl-CoA. 2-Oxoadipate + CoA + NAD+ <=> Glutaryl-CoA + CO2 + NADH + H+ (R01933, EC 1.2.1.-). Catalysed by dihydrolipoyl dehydrogenase: AWC35_15870, AWC35_19085; 2-oxoglutarate dehydrogenase E2 component (dihydrolipoamide succinyltransferase): AWC35_05420, AWC35_19080.
- Crotonoyl-CoA => (S)-3-Hydroxybutanoyl-CoA. (S)-3-Hydroxybutanoyl-CoA <=> Crotonoyl-CoA + H2O (R03026, EC 4.2.1.17). Catalysed by 3-hydroxyacyl-CoA dehydrogenase / enoyl-CoA hydratase / 3-hydroxybutyryl-CoA epimerase: fadJ (AWC35_19465); 3-hydroxyacyl-CoA dehydrogenase / enoyl-CoA hydratase / 3-hydroxybutyryl-CoA epimerase / enoyl-CoA isomerase: fadB (AWC35_10225).
- (S)-3-Hydroxybutanoyl-CoA => Acetoacetyl-CoA. (S)-3-Hydroxybutanoyl-CoA + NAD+ <=> Acetoacetyl-CoA + NADH + H+ (R01975, EC 1.1.1.35). Catalysed by 3-hydroxyacyl-CoA dehydrogenase / enoyl-CoA hydratase / 3-hydroxybutyryl-CoA epimerase: fadJ; 3-hydroxyacyl-CoA dehydrogenase / enoyl-CoA hydratase / 3-hydroxybutyryl-CoA epimerase / enoyl-CoA isomerase: fadB.
- Acetoacetyl-CoA => Acetyl-CoA. 2 Acetyl-CoA <=> CoA + Acetoacetyl-CoA (R00238, EC 2.3.1.9). Catalysed by acetyl-CoA C-acetyltransferase: AWC35_09670, AWC35_17985.
- 5-Hydroxyindoleacetaldehyde => 5-Hydroxyindoleacetate. 5-Hydroxyindoleacetaldehyde + NAD+ + H2O <=> 5-Hydroxyindoleacetate + H+ + NADH (R04903, EC 1.2.1.3). Catalysed by aldehyde dehydrogenase (NAD+): AWC35_03900, AWC35_08235.
